XMP biosynthesis via de novo pathway in Streptomyces regalis

Class: Purine metabolism. Proteins placed by automatic annotation (unreviewed entries).

Sub-pathway: XMP from IMP
Step 1 of 1: IMP dehydrogenase (EC 1.1.1.205). Genes: guaB (ADL12_38105, A0A101JC62)
  IMP + NAD(+) + H2O = XMP + NADH + H(+) [RHEA:11708]
